Peptidoglycan biosynthesis in Helicobacter saguini

Class: Cell wall biogenesis. Proteins placed by automatic annotation (unreviewed entries).

Member: D-alanine--D-alanine ligase (EC 6.3.2.4). Genes: ddl (LS64_001185, A0A347VTN9)
  2 D-alanine + ATP = D-alanyl-D-alanine + ADP + phosphate + H(+) [RHEA:11224]
Member: UDP-N-acetylmuramate dehydrogenase (EC 1.3.1.98). Genes: murB (LS64_009285, A0A4U8T0W9)
  UDP-N-acetyl-alpha-D-muramate + NADP(+) = UDP-N-acetyl-3-O-(1-carboxyvinyl)-alpha-D-glucosamine + NADPH + H(+) [RHEA:12248]
Member: peptidoglycan glycosyltransferase (EC 2.4.99.28). Genes: LS64_008265 (A0A347VIL6)
  [GlcNAc-(1->4)-Mur2Ac(oyl-L-Ala-gamma-D-Glu-L-Lys-D-Ala-D-Ala)](n)-di-trans,octa-cis-undecaprenyl diphosphate + beta-D-GlcNAc-(1->4)-Mur2Ac(oyl-L-Ala-gamma-D-Glu-L-Lys-D-Ala-D-Ala)-di-trans,octa-cis-undecaprenyl diphosphate = [GlcNAc-(1->4)-Mur2Ac(oyl-L-Ala-gamma-D-Glu-L-Lys-D-Ala-D-Ala)](n+1)-di-trans,octa-cis-undecaprenyl diphosphate + di-trans,octa-cis-undecaprenyl diphosphate + H(+) [RHEA:23708]
Member: phospho-N-acetylmuramoyl-pentapeptide-transferase (EC 2.7.8.13). Genes: mraY (LS64_007120, A0A347VS41)
  UDP-N-acetyl-alpha-D-muramoyl-L-alanyl-gamma-D-glutamyl-meso-2,6-diaminopimeloyl-D-alanyl-D-alanine + di-trans,octa-cis-undecaprenyl phosphate = di-trans,octa-cis-undecaprenyl diphospho-N-acetyl-alpha-D-muramoyl-L-alanyl-D-glutamyl-meso-2,6-diaminopimeloyl-D-alanyl-D-alanine + UMP [RHEA:28386]
Other members. Genes: LS64_001455 (A0A347VMY9), murJ (LS64_011040, A0A347VTT1)
